# Valine, leucine and isoleucine degradation - Cariama cristata (Red-legged seriema)
KEGG pathway ccri00280
Organism: Cariama cristata (Red-legged seriema) (Eukaryotes > Animals > Birds > Cariamiformes)
Genes are placed on KEGG's reference pathway by orthology. The organism may not use every step.
Class: Metabolism > Amino acid metabolism

Leucine degradation, leucine => acetoacetate + acetyl-CoA (module M00036, partly present):
1. L-Leucine <=> 4-Methyl-2-oxopentanoate. L-Leucine + 2-Oxoglutarate <=> 4-Methyl-2-oxopentanoate + L-Glutamate (R01090, EC 2.6.1.42). Catalysed by branched-chain amino acid aminotransferase: BCAT1 (104165257).
2. 4-Methyl-2-oxopentanoate + Enzyme N6-(lipoyl)lysine => [Dihydrolipoyllysine-residue (2-methylpropanoyl)transferase] S-(3-methylbutanoyl)dihydrolipoyllysine. 4-Methyl-2-oxopentanoate + Thiamin diphosphate <=> 3-Methyl-1-hydroxybutyl-ThPP + CO2 (R07601, EC 1.2.4.4). Catalysed by 2-oxoisovalerate dehydrogenase E1 component subunit beta: BCKDHB (104165765). Then: 3-Methyl-1-hydroxybutyl-ThPP + Enzyme N6-(lipoyl)lysine <=> [Dihydrolipoyllysine-residue (2-methylpropanoyl)transferase] S-(3-methylbutanoyl)dihydrolipoyllysine + Thiamin diphosphate (R07602, EC 1.2.4.4). Catalysed by 2-oxoisovalerate dehydrogenase E1 component subunit beta: BCKDHB.
3. [Dihydrolipoyllysine-residue (2-methylpropanoyl)transferase] S-(3-methylbutanoyl)dihydrolipoyllysine => 3-Methylbutanoyl-CoA + Enzyme N6-(dihydrolipoyl)lysine. 3-Methylbutanoyl-CoA + Enzyme N6-(dihydrolipoyl)lysine <=> CoA + [Dihydrolipoyllysine-residue (2-methylpropanoyl)transferase] S-(3-methylbutanoyl)dihydrolipoyllysine (R04097, EC 2.3.1.168). Catalysed by 2-oxoisovalerate dehydrogenase E2 component (dihydrolipoyl transacylase): DBT (104168665).
4. Enzyme N6-(dihydrolipoyl)lysine => Enzyme N6-(lipoyl)lysine. Enzyme N6-(dihydrolipoyl)lysine + NAD+ <=> Enzyme N6-(lipoyl)lysine + NADH + H+ (R07618, EC 1.8.1.4). Catalysed by dihydrolipoyl dehydrogenase: DLD (104155945).
5. From the product of step 3: 3-Methylbutanoyl-CoA => 3-Methylcrotonyl-CoA. 3-Methylbutanoyl-CoA + FAD <=> 3-Methylcrotonyl-CoA + FADH2 (R04095, EC 1.3.8.4, 1.3.8.7). Catalysed by acyl-CoA dehydrogenase: 104160791, 104168038; isovaleryl-CoA dehydrogenase: IVD (104164643).
6. 3-Methylcrotonyl-CoA => 3-Methylglutaconyl-CoA. ATP + 3-Methylcrotonyl-CoA + HCO3- <=> ADP + Orthophosphate + 3-Methylglutaconyl-CoA (R04138, EC 6.4.1.4). Catalysed by 3-methylcrotonyl-CoA carboxylase alpha subunit: MCCC1 (104167661); 3-methylcrotonyl-CoA carboxylase beta subunit: MCCC2 (104160858), 104158307.
7. 3-Methylglutaconyl-CoA <=> (S)-3-Hydroxy-3-methylglutaryl-CoA. Reaction R02085. No gene is listed for this step.
8. (S)-3-Hydroxy-3-methylglutaryl-CoA => Acetoacetate. (S)-3-Hydroxy-3-methylglutaryl-CoA <=> Acetyl-CoA + Acetoacetate (R01360, EC 4.1.3.4). Catalysed by hydroxymethylglutaryl-CoA lyase: 104154627, 104155554.

Propanoyl-CoA metabolism, propanoyl-CoA => succinyl-CoA (module M00741, partly present):
1. Propanoyl-CoA => (S)-Methylmalonyl-CoA. ATP + Propanoyl-CoA + HCO3- <=> ADP + Orthophosphate + (S)-Methylmalonyl-CoA (R01859, EC 6.4.1.3). Catalysed by propionyl-CoA carboxylase alpha subunit: PCCA (104161466).
2. (S)-Methylmalonyl-CoA <=> (R)-Methylmalonyl-CoA. (R)-Methylmalonyl-CoA <=> (S)-Methylmalonyl-CoA (R02765, EC 5.1.99.1). Catalysed by methylmalonyl-CoA/ethylmalonyl-CoA epimerase: MCEE (104158587).
3. (R)-Methylmalonyl-CoA <=> Succinyl-CoA (R00833, EC 5.4.99.2). Catalysed by methylmalonyl-CoA mutase: MMUT (104164185).

Further reactions:
3-Methyl-2-oxobutanoic acid + Thiamin diphosphate => 2-Methyl-1-hydroxypropyl-ThPP. 3-Methyl-2-oxobutanoic acid + Thiamin diphosphate <=> 2-Methyl-1-hydroxypropyl-ThPP + CO2 (R07599, EC 1.2.4.4). Catalysed by 2-oxoisovalerate dehydrogenase E1 component subunit beta: BCKDHB.
2-Methyl-1-hydroxypropyl-ThPP + Enzyme N6-(lipoyl)lysine <=> [Dihydrolipoyllysine-residue (2-methylpropanoyl)transferase] S-(2-methylpropanoyl)dihydrolipoyllysine + Thiamin diphosphate (R07600, EC 1.2.4.4). Catalysed by 2-oxoisovalerate dehydrogenase E1 component subunit beta: BCKDHB.
(S)-3-Methyl-2-oxopentanoic acid + Thiamin diphosphate => 2-Methyl-1-hydroxybutyl-ThPP. (S)-3-Methyl-2-oxopentanoic acid + Thiamin diphosphate <=> 2-Methyl-1-hydroxybutyl-ThPP + CO2 (R07603, EC 1.2.4.4). Catalysed by 2-oxoisovalerate dehydrogenase E1 component subunit beta: BCKDHB.
Enzyme N6-(lipoyl)lysine + 2-Methyl-1-hydroxybutyl-ThPP => [Dihydrolipoyllysine-residue (2-methylpropanoyl)transferase] S-(2-methylbutanoyl)dihydrolipoyllysine + Thiamin diphosphate. 2-Methyl-1-hydroxybutyl-ThPP + Enzyme N6-(lipoyl)lysine <=> [Dihydrolipoyllysine-residue (2-methylpropanoyl)transferase] S-(2-methylbutanoyl)dihydrolipoyllysine + Thiamin diphosphate (R07604, EC 1.2.4.4). Catalysed by 2-oxoisovalerate dehydrogenase E1 component subunit beta: BCKDHB.
[Dihydrolipoyllysine-residue (2-methylpropanoyl)transferase] S-(2-methylbutanoyl)dihydrolipoyllysine => (S)-2-Methylbutanoyl-CoA + Enzyme N6-(dihydrolipoyl)lysine. (S)-2-Methylbutanoyl-CoA + Enzyme N6-(dihydrolipoyl)lysine <=> CoA + [Dihydrolipoyllysine-residue (2-methylpropanoyl)transferase] S-(2-methylbutanoyl)dihydrolipoyllysine (R03174, EC 2.3.1.168). Catalysed by 2-oxoisovalerate dehydrogenase E2 component (dihydrolipoyl transacylase): DBT.
(S)-2-Methylbutanoyl-CoA => 2-Methylbut-2-enoyl-CoA. (S)-2-Methylbutanoyl-CoA + Acceptor <=> 2-Methylbut-2-enoyl-CoA + Reduced acceptor (R03172, EC 1.3.8.1, 1.3.8.5, 1.3.8.7). Catalysed by butyryl-CoA dehydrogenase: ACADS (104155091); acyl-CoA dehydrogenase: 104160791, 104168038; short-chain 2-methylacyl-CoA dehydrogenase: ACADSB (104160322).
2-Methylbut-2-enoyl-CoA => (2S,3S)-3-Hydroxy-2-methylbutanoyl-CoA. (2S,3S)-3-Hydroxy-2-methylbutanoyl-CoA <=> 2-Methylbut-2-enoyl-CoA + H2O (R04204, EC 4.2.1.17). Catalysed by enoyl-CoA hydratase / 3-hydroxyacyl-CoA dehydrogenase / 3,2-trans-enoyl-CoA isomerase: EHHADH (104166182); enoyl-CoA hydratase / long-chain 3-hydroxyacyl-CoA dehydrogenase: HADHA (104160439).
(2S,3S)-3-Hydroxy-2-methylbutanoyl-CoA <=> 2-Methylacetoacetyl-CoA. (2S,3S)-3-Hydroxy-2-methylbutanoyl-CoA + NAD+ <=> 2-Methylacetoacetyl-CoA + NADH + H+ (R04203, EC 1.1.1.35). Catalysed by 3-hydroxyacyl-CoA dehydrogenase: HADH (104155755); enoyl-CoA hydratase / 3-hydroxyacyl-CoA dehydrogenase / 3,2-trans-enoyl-CoA isomerase: EHHADH.
2-Methylacetoacetyl-CoA => Propanoyl-CoA + Acetyl-CoA. Propanoyl-CoA + Acetyl-CoA <=> CoA + 2-Methylacetoacetyl-CoA (R00927, EC 2.3.1.16). Catalysed by acetyl-CoA acyltransferase 2: 104161533; acetyl-CoA acyltransferase: HADHB (104163099); acetyl-CoA acyltransferase 1: ACAA1 (104168319).
Acetyl-CoA <=> Acetoacetyl-CoA. 2 Acetyl-CoA <=> CoA + Acetoacetyl-CoA (R00238, EC 2.3.1.16, 2.3.1.9). Catalysed by acetyl-CoA C-acetyltransferase: 104155757, ACAT2 (104155181); acetyl-CoA acyltransferase 2: 104161533; acetyl-CoA acyltransferase: HADHB; acetyl-CoA acyltransferase 1: ACAA1.
Acetyl-CoA + Acetoacetyl-CoA => (S)-3-Hydroxy-3-methylglutaryl-CoA. (S)-3-Hydroxy-3-methylglutaryl-CoA + CoA <=> Acetyl-CoA + H2O + Acetoacetyl-CoA (R01978, EC 2.3.3.10). Catalysed by hydroxymethylglutaryl-CoA synthase: 104162318, HMGCS1 (104166790).
[Dihydrolipoyllysine-residue (2-methylpropanoyl)transferase] S-(2-methylpropanoyl)dihydrolipoyllysine => 2-Methylpropanoyl-CoA + Enzyme N6-(dihydrolipoyl)lysine. 2-Methylpropanoyl-CoA + Enzyme N6-(dihydrolipoyl)lysine <=> CoA + [Dihydrolipoyllysine-residue (2-methylpropanoyl)transferase] S-(2-methylpropanoyl)dihydrolipoyllysine (R02662, EC 2.3.1.168). Catalysed by 2-oxoisovalerate dehydrogenase E2 component (dihydrolipoyl transacylase): DBT.
2-Methylpropanoyl-CoA => 2-Methylprop-2-enoyl-CoA. 2-Methylpropanoyl-CoA + Acceptor <=> 2-Methylprop-2-enoyl-CoA + Reduced acceptor (R02661, EC 1.3.8.1, 1.3.8.5, 1.3.8.7, 1.3.99.-). Catalysed by butyryl-CoA dehydrogenase: ACADS; acyl-CoA dehydrogenase: 104160791, 104168038; short-chain 2-methylacyl-CoA dehydrogenase: ACADSB; isobutyryl-CoA dehydrogenase: ACAD8 (104155592).
2-Methylprop-2-enoyl-CoA => (S)-3-Hydroxyisobutyryl-CoA. 2-Methylprop-2-enoyl-CoA + H2O <=> (S)-3-Hydroxyisobutyryl-CoA (R04224, EC 4.2.1.17). Catalysed by enoyl-CoA hydratase / 3-hydroxyacyl-CoA dehydrogenase / 3,2-trans-enoyl-CoA isomerase: EHHADH; enoyl-CoA hydratase / long-chain 3-hydroxyacyl-CoA dehydrogenase: HADHA.
(S)-3-Hydroxyisobutyryl-CoA => (S)-3-Hydroxyisobutyrate. (S)-3-Hydroxyisobutyryl-CoA + H2O <=> CoA + (S)-3-Hydroxyisobutyrate (R05064, EC 3.1.2.4). Catalysed by 3-hydroxyisobutyryl-CoA hydrolase: HIBCH (104158942).
(S)-3-Hydroxyisobutyrate <=> (S)-Methylmalonate semialdehyde. (S)-3-Hydroxyisobutyrate + NAD+ <=> (S)-Methylmalonate semialdehyde + NADH + H+ (R05066, EC 1.1.1.31). Catalysed by 3-hydroxyisobutyrate dehydrogenase: HIBADH (104157432).
(S)-Methylmalonate semialdehyde => Methylmalonate. (S)-Methylmalonate semialdehyde + NAD+ + H2O <=> Methylmalonate + NADH + H+ (R03869, EC 1.2.1.3). Catalysed by aldehyde dehydrogenase (NAD+): ALDH2 (104159321), ALDH3A2 (104167706); aldehyde dehydrogenase family 9 member A1: ALDH9A1 (104163762); aldehyde dehydrogenase family 7 member A1: ALDH7A1 (104155149).
Methylmalonate => (R)-Methylmalonyl-CoA. Methylmalonate + CoA + ATP <=> (R)-Methylmalonyl-CoA + AMP + Diphosphate (R03383, EC 6.2.1.-). Catalysed by malonyl-CoA/methylmalonyl-CoA synthetase: ACSF3 (104163865).
(S)-Methylmalonate semialdehyde => Methylmalonate. Methylmalonate + Hydrogen peroxide <=> (S)-Methylmalonate semialdehyde + Oxygen + H2O (R03871, EC 1.2.3.1). Catalysed by aldehyde oxidase: AOX1 (104168783).
3-Methylcrotonyl-CoA <=> 3-Hydroxyisovaleryl-CoA. 3-Hydroxyisovaleryl-CoA <=> 3-Methylcrotonyl-CoA + H2O (R04137, EC 4.2.1.17). Catalysed by enoyl-CoA hydratase / 3-hydroxyacyl-CoA dehydrogenase / 3,2-trans-enoyl-CoA isomerase: EHHADH; enoyl-CoA hydratase / long-chain 3-hydroxyacyl-CoA dehydrogenase: HADHA.
Acetoacetate => Acetoacetyl-CoA. ATP + Acetoacetate + CoA <=> AMP + Diphosphate + Acetoacetyl-CoA (R01357, EC 6.2.1.16). Catalysed by acetoacetyl-CoA synthetase: AACS (104160239).
L-Valine <=> 3-Methyl-2-oxobutanoic acid. L-Valine + 2-Oxoglutarate <=> 3-Methyl-2-oxobutanoic acid + L-Glutamate (R01214, EC 2.6.1.42). Catalysed by branched-chain amino acid aminotransferase: BCAT1.
(R)-3-Amino-2-methylpropanoate <=> 2-Methyl-3-oxopropanoate. (R)-3-Amino-2-methylpropanoate + Pyruvate <=> 2-Methyl-3-oxopropanoate + L-Alanine (R02050, EC 2.6.1.40). Catalysed by alanine-glyoxylate transaminase / (R)-3-amino-2-methylpropionate-pyruvate transaminase: AGXT2 (104163118).
2-Methyl-3-oxopropanoate => Propanoyl-CoA. 2-Methyl-3-oxopropanoate + CoA + NAD+ <=> Propanoyl-CoA + CO2 + NADH + H+ (R00922, EC 1.2.1.27). Catalysed by malonate-semialdehyde dehydrogenase (acetylating) / methylmalonate-semialdehyde dehydrogenase: ALDH6A1 (104168608).
L-Isoleucine => (S)-3-Methyl-2-oxopentanoic acid. L-Isoleucine + H2O + Oxygen <=> (S)-3-Methyl-2-oxopentanoic acid + Ammonia + Hydrogen peroxide (R02197, EC 1.4.3.2). Catalysed by L-amino-acid oxidase: IL4I1 (104167352).
L-Isoleucine <=> (S)-3-Methyl-2-oxopentanoic acid. L-Isoleucine + 2-Oxoglutarate <=> (S)-3-Methyl-2-oxopentanoic acid + L-Glutamate (R02199, EC 2.6.1.42). Catalysed by branched-chain amino acid aminotransferase: BCAT1.
L-3-Aminoisobutanoate <=> (S)-Methylmalonate semialdehyde. L-3-Aminoisobutanoate + 2-Oxoglutarate <=> (S)-Methylmalonate semialdehyde + L-Glutamate (R04188, EC 2.6.1.22). Catalysed by 4-aminobutyrate aminotransferase / (S)-3-amino-2-methylpropionate transaminase: ABAT (104160366).
